One subsystem of 1891186.3 (emmamglass/ProbioticsAndWomensHealth), a genome-scale metabolic model of Vibrio aphrogenes: 4 reactions and 5 genes.
The model file names no subsystems; reactions are grouped by the subsystem or pathway that their identifiers have in BiGG, VMH, KEGG or MetaCyc, so a group may be only a fragment of its pathway.
The model names genes by KEGG entries, such as vvu:VV1_1517. These are probably homologs, not this organism's own genes.

1. D-Glutamine amidohydrolase, EC 3.5.1.2, 3.5.1.35, 3.5.1.38
   D-Glutamine + H2O → D-Glutamate + NH3  (cytosol)
   Genes: vvu:VV1_1517

2. Glutamate Racemase, EC 5.1.1.3
   L-Glutamate ⇌ D-Glutamate  (cytosol)
   Genes: vau:VANGNB10_cI0138

3. UDP-N-acetylmuramoyl-L-alanine:D-glutamate ligase(ADP-forming), EC 6.3.2.9
   UDP-N-acetylmuramoyl-L-alanine + ATP + D-Glutamate → UDP-N-acetylmuramoyl-L-alanyl-D-glutamate + ADP + Phosphate + H+  (cytosol)
   Genes: vpa:VP0458

4. UDP-N-acetylmuramate:L-alanine ligase (ADP-forming), EC 6.3.2.8
   UDP-MurNAc + ATP + L-Alanine → UDP-N-acetylmuramoyl-L-alanine + ADP + Phosphate + H+  (cytosol)
   Genes: vni:VIBNI_A0230 or hor:Hore_09100

Genes: vvu:VV1_1517, vni:VIBNI_A0230, hor:Hore_09100, vau:VANGNB10_cI0138, vpa:VP0458

Subsystem: D-Glutamine and D-glutamate metabolism